Glutathione metabolism in Actinobacillus succinogenes 130Z

Class: Sulfur metabolism. Proteins placed by automatic annotation (unreviewed entries).

Member: glutathione gamma-glutamate hydrolase (EC 3.4.19.13); gamma-glutamyltransferase (EC 2.3.2.2). Genes: Asuc_1161 (A6VNH9)
  glutathione + H2O = L-cysteinylglycine + L-glutamate [RHEA:28807]
  an N-terminal (5-L-glutamyl)-[peptide] + an alpha-amino acid = 5-L-glutamyl amino acid + an N-terminal L-alpha-aminoacyl-[peptide] [RHEA:23904]
  an S-substituted glutathione + H2O = an S-substituted L-cysteinylglycine + L-glutamate [RHEA:59468]
